A KEGG organism pathway
Organism: Arcobacter cloacae (Prokaryotes > Bacteria > Campylobacterota > Arcobacter)
Derived from the reference map by orthology, which does not show that the pathway is active here.

Interactions and regulation (reference wiring, genes placed by orthology)
  Key: -> activation, -| inhibition, => induced expression, =| repressed expression, --- binding, -+- dissociation, ..> indirect effect, -/- lost interaction, ... state change.
  Potassium cation -> ACLO_1787 [kdpD]
  ACLO_1787 [kdpD] -> ACLO_1788 [kdpE] (phosphorylation)
  glnD -> ACLO_0325 [glnB]/ACLO_0327 [glnB]
  Acetoacetate is linked to ACLO_1096 [atoS] (relation type not given)
  Succinate/(S)-Malate/L-Aspartate is linked to ACLO_0321 [dctB] group (ACLO_0321 [dctB], ACLO_0470 [dctB], ACLO_1706 [dctB], ACLO_1805 [dctB]) (relation type not given)
  Hydrogen is linked to ACLO_1625 [hupU] (relation type not given)
  the complex of cheA/ACLO_a0036 [cheA]/ACLO_1152 [cheA] + ACLO_0542 [aer] group (ACLO_0542 [aer], ACLO_1971 [mcp], ACLO_1988 [mcp], ACLO_2241 [mcp], ACLO_2607 [mcp], ACLO_a0029 [mcp], ACLO_a0030 [mcp], ACLO_a0034 [mcp], ACLO_a0037 [mcp], ACLO_a0129 [mcp], ACLO_0132 [mcp], ACLO_0294 [mcp], ACLO_0748 [mcp], ACLO_0858 [mcp], ACLO_1137 [mcp], ACLO_1178 [mcp], ACLO_1416 [mcp], ACLO_1421 [mcp], ACLO_1599 [mcp], ACLO_1870 [mcp], ACLO_1871 [mcp], ACLO_1872 [mcp]) + cheW -> cheY2/cheY1/ACLO_1463 [cheY]; cheB/ACLO_0314 [cheBR]; cheV (phosphorylation)
  cheB/ACLO_0314 [cheBR] -| ACLO_0542 [aer] group (demethylation)
  cheR/ACLO_0314 [cheBR] -> ACLO_0542 [aer] group (methylation)

Genes
  pstS (ACLO_0171): phosphate ABC transporter, periplasmic phosphate-binding protein [K02040]
  htrA (ACLO_2448): periplasmic heat shock serine protease HtrA, Do family [K04771; EC 3.4.21.107]
  ACLO_0066: putative copper/silver efflux system, membrane fusion protein CusB [K07798]
  ACLO_0067: CusA family copper/silver efflux pump [K07787]
  fla (ACLO_2498): flagellin [K02406]
  ACLO_1511: putative flagellar protein [K02406]
  motAII (ACLO_2209): flagellar motor stator protein [K02556]
  ACLO_1787: two-component system sensor histidine kinase [K07646; EC 2.7.13.3]
  ACLO_1788: two-component system response regulator [K07667]
  dnaA (ACLO_0001): chromosomal replication initiator protein [K02313]
  ACLO_2030: two-component system response regulator [K18344]
  ACLO_1418: two-component system response regulator [K18344]
  ACLO_1539: two-component system response regulator [K18344]
  ACLO_1804: two-component system response regulator [K18344]
  ACLO_0543: PAS sensor-containing two-component system histidine kinase [K02491; EC 2.7.13.3]
  ACLO_2179: putative (3S)-malyl-CoA thioesterase [K01644; EC 4.1.3.34]
  ACLO_2182: putative CoA ester lyase [K01644; EC 4.1.3.34]
  ACLO_1214: BvgS-like domain-containing two-component system sensor histidine kinase (PAS domain) [K07679; EC 2.7.13.3]
  glnD (ACLO_0319): protein-P-II uridylyltransferase [K00990; EC 2.7.7.59]
  ACLO_0325: nitrogen regulatory protein P-II, GlnB/GlnK [K04751]
  ACLO_0327: nitrogen regulatory protein P-II, GlnB/GlnK [K04751]
  glnA (ACLO_2299): glutamine synthetase [K01915; EC 6.3.1.2]
  ACLO_1096: signal transduction sensor histidine kinase [K07710; EC 2.7.13.3]
  fadI (ACLO_1633): 3-ketoacyl-CoA thiolase [K00626; EC 2.3.1.9]
  ACLO_0321: signal transduction sensor histidine kinase [K10125; EC 2.7.13.3]
  ACLO_0470: Cache sensor-containing two-component system histidine kinase [K10125; EC 2.7.13.3]
  ACLO_1706: two-component system sensor histidine kinase [K10125; EC 2.7.13.3]
  ACLO_1805: two-component system sensor histidine kinase [K10125; EC 2.7.13.3]
  ACLO_1625: [Ni-Fe] hydrogenase, small subunit [K23548; EC 1.12.99.6]
  hyaC (ACLO_1621): [Ni-Fe] hydrogenase, cytochrome b subunit [K03620]
  cheR (ACLO_1377): MCP protein methyltransferase [K00575; EC 2.1.1.80]
  ACLO_0314: CheB/CheR fusion protein [K13924; EC 2.1.1.80, 3.1.1.61]
  ACLO_1971: MCP-domain signal transduction protein [K03406]
  ACLO_1988: Cache sensor-containing MCP-domain signal transduction protein [K03406]
  ACLO_2241: Cache sensor-containing MCP-domain signal transduction protein [K03406]
  ACLO_2607: MCP-domain signal transduction protein [K03406]
  ACLO_a0029: MCP-domain signal transduction protein [K03406]
  ACLO_a0030: Cache sensor-containing MCP-domain signal transduction protein [K03406]
  ACLO_a0034: MCP-domain signal transduction protein [K03406]
  ACLO_a0037: MCP-domain signal transduction protein [K03406]
  ACLO_a0129: MCP-domain signal transduction protein [K03406]
  ACLO_0132: 4HB sensor-containing MCP-domain signal transduction protein [K03406]
  ACLO_0294: 4HB sensor-containing MCP-domain signal transduction protein [K03406]
  ACLO_0748: MCP-domain signal transduction protein [K03406]
  ACLO_0858: MCP-domain signal transduction protein [K03406]
  ACLO_1137: MCP-domain signal transduction protein [K03406]
  ACLO_1178: MCP-domain signal transduction protein [K03406]
  ACLO_1416: MCP-domain signal transduction protein [K03406]
  ACLO_1421: Cache sensor-containing MCP-domain signal transduction protein (chemoreceptor zinc-binding domain) [K03406]
  ACLO_1599: MCP-domain signal transduction protein [K03406]
  ACLO_1870: Cache sensor-containing MCP-domain signal transduction protein [K03406]
  ACLO_1871: 4HB sensor-containing MCP-domain signal transduction protein [K03406]
  ACLO_1872: PAS sensor-containing MCP-domain signal transduction protein [K03406]
  ACLO_0542: PAS sensor-containing signal transduction protein [K03776]
  cheW (ACLO_0549): purine-binding chemotaxis protein CheW [K03408]
  ACLO_a0036: CheA-like chemotaxis sensory histidine kinase [K03407; EC 2.7.13.3]
  ACLO_1152: CheA-like chemotaxis sensory histidine kinase [K03407; EC 2.7.13.3]
  cheA (ACLO_1378): chemotaxis sensory histidine kinase [K03407; EC 2.7.13.3]
  cheY2 (ACLO_2224): chemotaxis regulatory protein [K03413]
  cheY1 (ACLO_1379): chemotaxis regulatory protein [K03413]
  ACLO_1463: two-component system response regulator [K03413]
  cheB (ACLO_1375): MCP protein-glutamate methylesterase (signal receiver domain) [K03412; EC 3.1.1.61, 3.5.1.44]
  cheV (ACLO_0769): chemotaxis signal transduction protein CheV [K03415]
  ACLO_0467: TRAP transporter, substrate binding protein, DctP family [K11688]
  ACLO_0468: TRAP transporter, small permease subunit [K11689]
  ACLO_0469: TRAP transporter, large permease subunit [K11690]
  ACLO_1734: PAS sensor-containing two-component system histidine kinase/response regulator fusion protein (DUF3365 domain) [K19691; EC 2.7.13.3]
  ACLO_1733: two-component system response regulator c-di-GMP phosphodiesterase, RpfG family [K13815]
  glsA (ACLO_2656): glutaminase A [K01425; EC 3.5.1.2]
  petA (ACLO_2345): ubiquinol cytochrome c oxidoreductase PetABC, [2Fe-2S] subunit [K00411; EC 7.1.1.8]
  petB (ACLO_2346): ubiquinol cytochrome c oxidoreductase PetABC, cytochrome b subunit [K00412]
  petC (ACLO_2347): ubiquinol cytochrome c oxidoreductase PetABC, membrane-bound cytochrome c subunit [K00413]
  cccA1 (ACLO_0667): periplasmic monoheme cytochrome c553 [K08738]
  cccA2 (ACLO_1447): periplasmic monoheme cytochrome c553 [K08738]
  ccoN (ACLO_2395): cytochrome c oxidase CcoNOPQ, cbb3-type, subunit I [K00404; EC 7.1.1.9]
  ccoO (ACLO_2394): cytochrome c oxidase CcoNOPQ, cbb3-type, membrane-bound monoheme cytochrome c subunit II [K00405]
  ccoQ (ACLO_2393): cytochrome c oxidase CcoNOPQ, cbb3-type, subunit IV [K00407]
  ccoP (ACLO_2392): cytochrome c oxidase CcoNOPQ, cbb3-type, membrane-bound monoheme cytochrome c subunit III [K00406]
  ACLO_0686: RND family efflux system, outer membrane channel protein, TolC family [K12340]
  ACLO_0741: RND family efflux system, outer membrane channel protein, TolC family [K12340]
  ACLO_0914: RND family efflux system, outer membrane channel protein, TolC family [K12340]
  ACLO_1094: RND family efflux system, outer membrane channel protein, TolC family [K12340]
  ACLO_0733: low molecular weight protein-tyrosine-phosphatase [K25307; EC 3.1.3.48]

Name of this pathway: Two-component system - Arcobacter cloacae
KEGG pathway aclo02020
Class: Environmental Information Processing > Signal transduction
